Carbon fixation pathways in prokaryotes - Bacillus mycoides WSBC 10204
KEGG pathway bww00720
Organism: Bacillus mycoides WSBC 10204 (Prokaryotes > Bacteria > Bacilli > Bacillus)
The steps and any description are KEGG's general ones. This genome's genes are matched to them by orthology.
Class: Metabolism > Energy metabolism

Carbon fixation is an important pathway for autotrophs living in various environments. Plants and cyanobacteria fix CO2 as organic compounds using solar energy mainly by the reductive pentose phosphate cycle (also called Calvin cycle, Calvin-Benson cycle, or Calvin-Benson-Bassham cycle). There are, at least, five additional carbon fixation pathways known to exist in autotrophic bacteria and archaea, which differ in reducing compounds, energy source, and oxygen sensitivity of enzymes. (i) The reductive citric acid cycle (Arnon-Buchanan cycle) is found in microaerophiles and anaerobes, such as green sulfur bacteria. In one complete turn of this cycle, four molecules of CO2 are fixed by the enzymes that are sensitive to oxygen, resulting in the production of one molecule of oxaloacetate, which is itself an intermediate of the cycle. (ii) The reductive acetyl-CoA pathway (Wood-Ljungdahl pathway) is found in strictly anaerobic bacteria and archaea (Proteobacteria, Planctomycetes, Spirochaetes, and Euryarchaeota), some of which are methane-forming. A bifunctional enzyme, carbon monoxide dehydrogenase/acetyl-CoA synthase, catalyzes the reactions from CO2 to CO and from CO2 to a methyl group, and then to generate acetyl-CoA. (iii) The 3-hydroxypropionate bicycle is found in some green non-sulphur bacteria of the family Chloroflexaceae. In one complete turn of this bicycle, three molecules of bicarbonate are converted into one molecule of pyruvate. In addition, this bicycle provides the secondary benefit of useful intermediates for biosynthesis: acetyl-CoA, glyoxylate, and succinyl-CoA. (iv) The hydroxypropionate-hydroxybutyrate cycle is found in aerobic Crenarchaeota, Acidianus, Metallosphaera, and Sulfolobales. Some of the intermediates and the carboxylation reactions are the same as in the 3-hydroxypropionate bicycle. One complete turn of this cycle generates two molecules of acetyl-CoA, one of which is reutilized in the the cycle and the other is removed for cell material biosynthesis. (v) The dicarboxylate-hydroxybutyrate cycle was named after its intermediates: succinate (a kind of dicarboxylate) and hydroxybutyrate. This cycle has been found only in Ignicoccus hospitals, a strictly anaerobic hyperthermophilic archaea. Recent genome study suggests that this cycle may exist in Desulfurococcales (to which Ignicoccus belongs) and Thermoproteales (a taxon close to the origin of archaea). The first half of the cycle, from acetyl-CoA to succinate-CoA, corresponds to the reductive citric acid cycle and the latter half of the cycle, from succinate-CoA to two molecules of acetyl-CoA, corresponds to the hydroxypropionate-hydroxybutyrate cycle.

Phosphate acetyltransferase-acetate kinase pathway, acetyl-CoA => acetate (module M00579, complete in this genome)
(1) Acetyl-CoA <=> Acetyl phosphate. Acetyl-CoA + Orthophosphate <=> CoA + Acetyl phosphate (R00230, EC 2.3.1.8). Catalysed by phosphate acetyltransferase: pta (bwei_4396).
(2) Acetyl phosphate <=> Acetate. ATP + Acetate <=> ADP + Acetyl phosphate (R00315, EC 2.7.2.1). Catalysed by acetate kinase: ackA (bwei_0255).

Reductive citrate cycle (Arnon-Buchanan cycle) (module M00173, partly present)
(1) Acetyl-CoA => Pyruvate. 2 Reduced ferredoxin + Acetyl-CoA + CO2 + 2 H+ <=> 2 Oxidized ferredoxin + Pyruvate + CoA (R01196, EC 1.2.7.11). Catalysed by 2-oxoglutarate/2-oxoacid ferredoxin oxidoreductase subunit alpha: porA (bwei_1183); 2-oxoglutarate/2-oxoacid ferredoxin oxidoreductase subunit beta: porB (bwei_1184).
(2) Pyruvate => Phosphoenolpyruvate. Reaction R00199 or R00206. No gene is listed for this step.
(3) Phosphoenolpyruvate => Oxaloacetate. Reaction R00345. No gene is listed for this step.
  Alternative to steps 2-3: Pyruvate => Oxaloacetate. ATP + Pyruvate + HCO3- <=> ADP + Orthophosphate + Oxaloacetate (R00344, EC 6.4.1.1). Catalysed by pyruvate carboxylase: pyc (bwei_1008).
(4) Oxaloacetate => (S)-Malate. (S)-Malate + NAD+ <=> Oxaloacetate + NADH + H+ (R00342, EC 1.1.1.37). Catalysed by malate dehydrogenase: mdh3 (bwei_0303).
(5) (S)-Malate <=> Fumarate. (S)-Malate <=> Fumarate + H2O (R01082, EC 4.2.1.2). Catalysed by fumarate hydratase, class I: fumA (bwei_5247); fumarate hydratase, class II: fumC (bwei_3254).
(6) Fumarate <=> Succinate. Quinone + Succinate <=> Hydroquinone + Fumarate (R02164, EC 1.3.5.1). Catalysed by succinate dehydrogenase flavoprotein subunit: sdhA (bwei_0380); succinate dehydrogenase iron-sulfur subunit: sdhB (bwei_0381); succinate dehydrogenase cytochrome b subunit: sdhC (bwei_0379).
(7) Succinate => Succinyl-CoA. ATP + Succinate + CoA <=> ADP + Orthophosphate + Succinyl-CoA (R00405, EC 6.2.1.5). Catalysed by succinyl-CoA synthetase alpha subunit: sucD (bwei_1122); succinyl-CoA synthetase beta subunit: sucC (bwei_1121).
(8) Succinyl-CoA => 2-Oxoglutarate. 2 Reduced ferredoxin + Succinyl-CoA + CO2 + 2 H+ <=> 2 Oxidized ferredoxin + 2-Oxoglutarate + CoA (R01197, EC 1.2.7.11, 1.2.7.3). Catalysed by 2-oxoglutarate/2-oxoacid ferredoxin oxidoreductase subunit alpha: porA; 2-oxoglutarate/2-oxoacid ferredoxin oxidoreductase subunit beta: porB.
(9) 2-Oxoglutarate => Isocitrate. Isocitrate + NADP+ <=> 2-Oxoglutarate + CO2 + NADPH + H+ (R00267, EC 1.1.1.42). Catalysed by isocitrate dehydrogenase: icd (bwei_0301).
(10) Isocitrate => cis-Aconitate. Isocitrate <=> cis-Aconitate + H2O (R01900, EC 4.2.1.3). Catalysed by aconitate hydratase A / 2-methylisocitrate dehydratase: acnA (bwei_1341).
(11) cis-Aconitate => Citrate. Citrate <=> cis-Aconitate + H2O (R01325, EC 4.2.1.3). Catalysed by aconitate hydratase A / 2-methylisocitrate dehydratase: acnA.
(12) Citrate => (3S)-Citryl-CoA. Reaction R01322. No gene is listed for this step.
(13) (3S)-Citryl-CoA => Oxaloacetate + Acetyl-CoA. Reaction R00354. No gene is listed for this step.

Further reactions
  Acetyl-CoA => Malonyl-CoA. ATP + Acetyl-CoA + HCO3- <=> ADP + Orthophosphate + Malonyl-CoA (R00742, EC 6.4.1.2). Catalysed by acetyl-CoA carboxylase, biotin carboxylase subunit: accC (bwei_0753), accC (bwei_2479); acetyl-CoA carboxylase carboxyl transferase subunit alpha: accA2 (bwei_0294), accA1 (bwei_1418); acetyl-CoA carboxylase carboxyl transferase subunit beta: accD (bwei_0293); acetyl-CoA carboxylase biotin carboxyl carrier protein: accB (bwei_0752), accB (bwei_2478).
  (S)-Methylmalonyl-CoA => (R)-Methylmalonyl-CoA. (R)-Methylmalonyl-CoA <=> (S)-Methylmalonyl-CoA (R02765, EC 5.1.99.1). Catalysed by methylmalonyl-CoA/ethylmalonyl-CoA epimerase: bwei_3113.
  Acetoacetyl-CoA => Acetyl-CoA. 2 Acetyl-CoA <=> CoA + Acetoacetyl-CoA (R00238, EC 2.3.1.9). Catalysed by acetyl-CoA C-acetyltransferase: fadA1 (bwei_0928), fadA3 (bwei_1330), fadA2 (bwei_4433).
  Formate + Tetrahydrofolate => 10-Formyltetrahydrofolate. Tetrahydrofolate + Formate + ATP <=> ADP + Orthophosphate + 10-Formyltetrahydrofolate (R00943, EC 6.3.4.3). Catalysed by formate--tetrahydrofolate ligase: fhs (bwei_2926).
  10-Formyltetrahydrofolate => 5,10-Methenyltetrahydrofolate. 5,10-Methenyltetrahydrofolate + H2O <=> 10-Formyltetrahydrofolate + H+ (R01655, EC 3.5.4.9). Catalysed by methylenetetrahydrofolate dehydrogenase (NADP+) / methenyltetrahydrofolate cyclohydrolase: folD (bwei_0756).
  5,10-Methenyltetrahydrofolate => 5,10-Methylenetetrahydrofolate. 5,10-Methylenetetrahydrofolate + NADP+ <=> 5,10-Methenyltetrahydrofolate + NADPH (R01220, EC 1.5.1.5). Catalysed by methylenetetrahydrofolate dehydrogenase (NADP+) / methenyltetrahydrofolate cyclohydrolase: folD.
  Acetate => Acetyl-CoA. ATP + Acetate + CoA <=> AMP + Diphosphate + Acetyl-CoA (R00235, EC 6.2.1.1). Catalysed by acetyl-CoA synthetase: acsA2 (bwei_0227), acsA1 (bwei_0246), acs (bwei_2474).

Modules complete in this genome
  Phosphate acetyltransferase-acetate kinase pathway, acetyl-CoA => acetate (M00579)
